Clusters of the STRING functional association network
Organism: Phaseolus vulgaris

SCAR complex, and SH3 domain binding: V7ADQ6_PHAVU, V7BMM5_PHAVU, V7BQA7_PHAVU, V7C7F3_PHAVU, V7CJM7_PHAVU, V7CSI6_PHAVU
Actin filament depolymerization, and Negative regulation of actin filament polymerization: T2DMW4_PHAVU, T2DPD6_PHAVU, V7ADY5_PHAVU, V7AEZ6_PHAVU, V7AH28_PHAVU, V7AUM0_PHAVU, V7AZ49_PHAVU, V7B080_PHAVU, V7B4S0_PHAVU, V7BBR8_PHAVU, V7BBW1_PHAVU, V7BDF0_PHAVU, V7BDG6_PHAVU, V7BFY8_PHAVU, V7BG91_PHAVU, V7BR08_PHAVU, V7BRM5_PHAVU, V7BX47_PHAVU, V7C0G7_PHAVU, V7C245_PHAVU, V7C2S7_PHAVU, V7C7Q2_PHAVU, V7CM93_PHAVU, V7CQ93_PHAVU, V7CSD9_PHAVU, V7CSZ8_PHAVU, V7CUC0_PHAVU, V7CUI9_PHAVU, V7CZ19_PHAVU
Mixed, incl. Actin filament depolymerization, and Negative regulation of actin filament polymerization: T2DMW4_PHAVU, T2DPD6_PHAVU, V7ADY5_PHAVU, V7AEZ6_PHAVU, V7AH28_PHAVU, V7AUM0_PHAVU, V7AZ49_PHAVU, V7B080_PHAVU, V7B4S0_PHAVU, V7BBR8_PHAVU, V7BBW1_PHAVU, V7BDF0_PHAVU, V7BDG6_PHAVU, V7BR08_PHAVU, V7BRM5_PHAVU, V7BX47_PHAVU, V7C0G7_PHAVU, V7C245_PHAVU, V7C2S7_PHAVU, V7CM93_PHAVU, V7CQ93_PHAVU, V7CUC0_PHAVU, V7CUI9_PHAVU, V7CZ19_PHAVU
Mixed, incl. Regulation of actin filament depolymerization, and Actinin-type actin-binding domain, conserved site: V7ADY5_PHAVU, V7AEZ6_PHAVU, V7AH28_PHAVU, V7AZ49_PHAVU, V7B4S0_PHAVU, V7BBR8_PHAVU, V7BBW1_PHAVU, V7BDF0_PHAVU, V7BDG6_PHAVU, V7BR08_PHAVU, V7BRM5_PHAVU, V7BX47_PHAVU, V7C0G7_PHAVU, V7C245_PHAVU, V7C2S7_PHAVU, V7CM93_PHAVU, V7CUC0_PHAVU, V7CUI9_PHAVU
Mixed, incl. F-actin capping protein complex, and Actinin-type actin-binding domain, conserved site: V7AEZ6_PHAVU, V7AH28_PHAVU, V7BBW1_PHAVU, V7BDF0_PHAVU, V7BDG6_PHAVU, V7BR08_PHAVU, V7BRM5_PHAVU, V7C245_PHAVU, V7C2S7_PHAVU, V7CUC0_PHAVU, V7CUI9_PHAVU
F-actin capping protein complex, and Positive regulation of actin filament depolymerization: V7AH28_PHAVU, V7BDF0_PHAVU, V7BR08_PHAVU, V7BRM5_PHAVU, V7CUC0_PHAVU, V7CUI9_PHAVU
ADF/Cofilin, and Profilin: T2DMW4_PHAVU, T2DPD6_PHAVU, V7AUM0_PHAVU, V7B080_PHAVU, V7CQ93_PHAVU, V7CZ19_PHAVU
Preribosome, small subunit precursor, and NUC153 domain: V7AQR9_PHAVU, V7BZZ4_PHAVU, V7C5J9_PHAVU, V7CAP5_PHAVU, V7CB98_PHAVU, V7CEU2_PHAVU, V7CNE0_PHAVU, V7CRZ4_PHAVU, V7D2A3_PHAVU, V7D392_PHAVU
Preribosome, small subunit precursor: V7AQR9_PHAVU, V7BZZ4_PHAVU, V7CNE0_PHAVU, V7CRZ4_PHAVU, V7D2A3_PHAVU
Mixed, incl. Small GTPase, and Rho protein signal transduction: V7ADZ3_PHAVU, V7AJD0_PHAVU, V7AJR7_PHAVU, V7APP4_PHAVU, V7AQR1_PHAVU, V7ATR3_PHAVU, V7AXT2_PHAVU, V7AYH4_PHAVU, V7B0M2_PHAVU, V7B0Z2_PHAVU, V7B7N9_PHAVU, V7BBN1_PHAVU, V7BCB0_PHAVU, V7BDC2_PHAVU, V7BGC7_PHAVU, V7BI87_PHAVU, V7BKV4_PHAVU, V7BMK6_PHAVU, V7BN07_PHAVU, V7BNL7_PHAVU, V7BNU1_PHAVU, V7BPR0_PHAVU, V7BPR9_PHAVU, V7BQ80_PHAVU, V7BQY8_PHAVU, V7BRI2_PHAVU, V7BSD1_PHAVU, V7BST3_PHAVU, V7BTL6_PHAVU, V7BUN9_PHAVU, V7BV16_PHAVU, V7BV31_PHAVU, V7C0B9_PHAVU, V7C0C2_PHAVU, V7C1F8_PHAVU, V7C3J7_PHAVU, V7C3W1_PHAVU, V7C553_PHAVU, V7C697_PHAVU, V7C7X4_PHAVU, V7C8X7_PHAVU, V7CA49_PHAVU, V7CAD7_PHAVU, V7CAR8_PHAVU, V7CD16_PHAVU, V7CEQ3_PHAVU, V7CFZ0_PHAVU, V7CH96_PHAVU, V7CHG5_PHAVU, V7CIL6_PHAVU, V7CK48_PHAVU, V7CKG8_PHAVU, V7CLU9_PHAVU, V7CQA8_PHAVU, V7CT29_PHAVU, V7CUR4_PHAVU, V7CWR3_PHAVU, V7CYR1_PHAVU, V7D047_PHAVU, V7D1C6_PHAVU
Mixed, incl. Small GTPase mediated signal transduction, and Rab subfamily of small GTPases: V7ADZ3_PHAVU, V7AJD0_PHAVU, V7AJR7_PHAVU, V7APP4_PHAVU, V7AQR1_PHAVU, V7ATR3_PHAVU, V7AXT2_PHAVU, V7AYH4_PHAVU, V7B0M2_PHAVU, V7B7N9_PHAVU, V7BBN1_PHAVU, V7BCB0_PHAVU, V7BGC7_PHAVU, V7BI87_PHAVU, V7BKV4_PHAVU, V7BMK6_PHAVU, V7BN07_PHAVU, V7BNL7_PHAVU, V7BNU1_PHAVU, V7BPR0_PHAVU, V7BQ80_PHAVU, V7BQY8_PHAVU, V7BRI2_PHAVU, V7BSD1_PHAVU, V7BST3_PHAVU, V7BTL6_PHAVU, V7BV16_PHAVU, V7BV31_PHAVU, V7C0B9_PHAVU, V7C0C2_PHAVU, V7C1F8_PHAVU, V7C3J7_PHAVU, V7C3W1_PHAVU, V7C553_PHAVU, V7C697_PHAVU, V7C7X4_PHAVU, V7C8X7_PHAVU, V7CA49_PHAVU, V7CAD7_PHAVU, V7CAR8_PHAVU, V7CD16_PHAVU, V7CEQ3_PHAVU, V7CFZ0_PHAVU, V7CH96_PHAVU, V7CHG5_PHAVU, V7CIL6_PHAVU, V7CK48_PHAVU, V7CKG8_PHAVU, V7CLU9_PHAVU, V7CT29_PHAVU, V7CUR4_PHAVU, V7CWR3_PHAVU, V7CYR1_PHAVU, V7D047_PHAVU, V7D1C6_PHAVU
Mixed, incl. Small GTPase mediated signal transduction, and Rab subfamily of small GTPases: V7ADZ3_PHAVU, V7AJR7_PHAVU, V7APP4_PHAVU, V7AQR1_PHAVU, V7ATR3_PHAVU, V7AXT2_PHAVU, V7AYH4_PHAVU, V7B0M2_PHAVU, V7BBN1_PHAVU, V7BCB0_PHAVU, V7BGC7_PHAVU, V7BI87_PHAVU, V7BKV4_PHAVU, V7BMK6_PHAVU, V7BN07_PHAVU, V7BNL7_PHAVU, V7BNU1_PHAVU, V7BPR0_PHAVU, V7BQ80_PHAVU, V7BRI2_PHAVU, V7BSD1_PHAVU, V7BST3_PHAVU, V7BTL6_PHAVU, V7BV16_PHAVU, V7BV31_PHAVU, V7C0B9_PHAVU, V7C0C2_PHAVU, V7C1F8_PHAVU, V7C3J7_PHAVU, V7C3W1_PHAVU, V7C553_PHAVU, V7C697_PHAVU, V7C7X4_PHAVU, V7C8X7_PHAVU, V7CA49_PHAVU, V7CAD7_PHAVU, V7CAR8_PHAVU, V7CD16_PHAVU, V7CEQ3_PHAVU, V7CFZ0_PHAVU, V7CH96_PHAVU, V7CHG5_PHAVU, V7CIL6_PHAVU, V7CKG8_PHAVU, V7CLU9_PHAVU, V7CUR4_PHAVU, V7CWR3_PHAVU, V7CYR1_PHAVU, V7D047_PHAVU, V7D1C6_PHAVU
Mixed, incl. Small GTPase mediated signal transduction, and Nodulin: V7ADZ3_PHAVU, V7AJR7_PHAVU, V7APP4_PHAVU, V7AQR1_PHAVU, V7ATR3_PHAVU, V7AXT2_PHAVU, V7B0M2_PHAVU, V7BBN1_PHAVU, V7BCB0_PHAVU, V7BGC7_PHAVU, V7BI87_PHAVU, V7BMK6_PHAVU, V7BN07_PHAVU, V7BNL7_PHAVU, V7BNU1_PHAVU, V7BPR0_PHAVU, V7BQ80_PHAVU, V7BRI2_PHAVU, V7BSD1_PHAVU, V7BST3_PHAVU, V7BTL6_PHAVU, V7BV31_PHAVU, V7C0B9_PHAVU, V7C0C2_PHAVU, V7C1F8_PHAVU, V7C3J7_PHAVU, V7C3W1_PHAVU, V7C697_PHAVU, V7C7X4_PHAVU, V7C8X7_PHAVU, V7CA49_PHAVU, V7CAD7_PHAVU, V7CAR8_PHAVU, V7CD16_PHAVU, V7CEQ3_PHAVU, V7CFZ0_PHAVU, V7CHG5_PHAVU, V7CIL6_PHAVU, V7CKG8_PHAVU, V7CLU9_PHAVU, V7CUR4_PHAVU, V7CWR3_PHAVU, V7CYR1_PHAVU, V7D047_PHAVU, V7D1C6_PHAVU
Mixed, incl. Small GTPase mediated signal transduction, and FERM/acyl-CoA-binding protein superfamily: V7ADZ3_PHAVU, V7AJR7_PHAVU, V7APP4_PHAVU, V7AQR1_PHAVU, V7ATR3_PHAVU, V7AXT2_PHAVU, V7B0M2_PHAVU, V7BCB0_PHAVU, V7BGC7_PHAVU, V7BI87_PHAVU, V7BMK6_PHAVU, V7BNL7_PHAVU, V7BNU1_PHAVU, V7BPR0_PHAVU, V7BQ80_PHAVU, V7BRI2_PHAVU, V7BSD1_PHAVU, V7BST3_PHAVU, V7BTL6_PHAVU, V7BV31_PHAVU, V7C0B9_PHAVU, V7C0C2_PHAVU, V7C3J7_PHAVU, V7C3W1_PHAVU, V7C697_PHAVU, V7C7X4_PHAVU, V7CA49_PHAVU, V7CAD7_PHAVU, V7CAR8_PHAVU, V7CD16_PHAVU, V7CEQ3_PHAVU, V7CFZ0_PHAVU, V7CHG5_PHAVU, V7CIL6_PHAVU, V7CKG8_PHAVU, V7CLU9_PHAVU, V7CWR3_PHAVU, V7CYR1_PHAVU, V7D047_PHAVU
Mixed, incl. Small GTPase mediated signal transduction, and FERM/acyl-CoA-binding protein superfamily: V7ADZ3_PHAVU, V7AJR7_PHAVU, V7AQR1_PHAVU, V7ATR3_PHAVU, V7AXT2_PHAVU, V7B0M2_PHAVU, V7BCB0_PHAVU, V7BI87_PHAVU, V7BMK6_PHAVU, V7BNL7_PHAVU, V7BNU1_PHAVU, V7BPR0_PHAVU, V7BQ80_PHAVU, V7BRI2_PHAVU, V7BSD1_PHAVU, V7BV31_PHAVU, V7C0B9_PHAVU, V7C0C2_PHAVU, V7C3J7_PHAVU, V7C3W1_PHAVU, V7C697_PHAVU, V7C7X4_PHAVU, V7CA49_PHAVU, V7CAD7_PHAVU, V7CAR8_PHAVU, V7CEQ3_PHAVU, V7CFZ0_PHAVU, V7CHG5_PHAVU, V7CIL6_PHAVU, V7CKG8_PHAVU, V7CLU9_PHAVU, V7CWR3_PHAVU, V7CYR1_PHAVU, V7D047_PHAVU
Mixed, incl. Rho (Ras homology) subfamily of Ras-like small GTPases, and Rho protein signal transduction: V7ADZ3_PHAVU, V7AQR1_PHAVU, V7ATR3_PHAVU, V7AXT2_PHAVU, V7B0M2_PHAVU, V7BCB0_PHAVU, V7BI87_PHAVU, V7BMK6_PHAVU, V7BNU1_PHAVU, V7BPR0_PHAVU, V7BQ80_PHAVU, V7BRI2_PHAVU, V7BSD1_PHAVU, V7BV31_PHAVU, V7C0B9_PHAVU, V7C3J7_PHAVU, V7C3W1_PHAVU, V7C7X4_PHAVU, V7CA49_PHAVU, V7CAD7_PHAVU, V7CEQ3_PHAVU, V7CFZ0_PHAVU, V7CHG5_PHAVU, V7CIL6_PHAVU, V7CKG8_PHAVU, V7CLU9_PHAVU, V7CWR3_PHAVU, V7CYR1_PHAVU, V7D047_PHAVU
Mixed, incl. Rho (Ras homology) subfamily of Ras-like small GTPases, and Rho protein signal transduction: V7AQR1_PHAVU, V7ATR3_PHAVU, V7BCB0_PHAVU, V7BI87_PHAVU, V7BMK6_PHAVU, V7BNU1_PHAVU, V7BPR0_PHAVU, V7BQ80_PHAVU, V7BRI2_PHAVU, V7BSD1_PHAVU, V7BV31_PHAVU, V7C0B9_PHAVU, V7C3J7_PHAVU, V7C3W1_PHAVU, V7C7X4_PHAVU, V7CA49_PHAVU, V7CAD7_PHAVU, V7CEQ3_PHAVU, V7CFZ0_PHAVU, V7CHG5_PHAVU, V7CIL6_PHAVU, V7CLU9_PHAVU, V7CYR1_PHAVU, V7D047_PHAVU
Mixed, incl. Rho (Ras homology) subfamily of Ras-like small GTPases, and FERM/acyl-CoA-binding protein superfamily: V7AQR1_PHAVU, V7ATR3_PHAVU, V7BI87_PHAVU, V7BMK6_PHAVU, V7BPR0_PHAVU, V7BQ80_PHAVU, V7BRI2_PHAVU, V7BSD1_PHAVU, V7BV31_PHAVU, V7C0B9_PHAVU, V7C3J7_PHAVU, V7C7X4_PHAVU, V7CA49_PHAVU, V7CEQ3_PHAVU, V7CHG5_PHAVU, V7CIL6_PHAVU, V7CLU9_PHAVU, V7CYR1_PHAVU
Mixed, incl. FERM domain, and E3 ubiquitin-protein ligase KEG: V7AQR1_PHAVU, V7BI87_PHAVU, V7BMK6_PHAVU, V7BQ80_PHAVU, V7BRI2_PHAVU, V7BSD1_PHAVU, V7BV31_PHAVU, V7CA49_PHAVU, V7CEQ3_PHAVU, V7CHG5_PHAVU, V7CIL6_PHAVU, V7CLU9_PHAVU, V7CYR1_PHAVU
Mixed, incl. FERM domain, and Snf2, ATP coupling domain: V7AQR1_PHAVU, V7BMK6_PHAVU, V7BQ80_PHAVU, V7BRI2_PHAVU, V7CA49_PHAVU, V7CHG5_PHAVU, V7CIL6_PHAVU
Mixed, incl. Calcineurin B-like, and Sodium ion import across plasma membrane: PvCIPK2, V7ASF5_PHAVU, V7AWC1_PHAVU, V7AXV8_PHAVU, V7B8I4_PHAVU, V7BA01_PHAVU, V7BDI1_PHAVU, V7BJ20_PHAVU, V7BNB6_PHAVU, V7BTZ2_PHAVU, V7C4B6_PHAVU, V7C9Z6_PHAVU, V7CGV8_PHAVU, V7CL19_PHAVU, V7CNK1_PHAVU, V7CPR1_PHAVU, V7CSE5_PHAVU, V7CUD2_PHAVU
Calcineurin B-like, and NAF/FISL domain: PvCIPK2, V7ASF5_PHAVU, V7AWC1_PHAVU, V7AXV8_PHAVU, V7BA01_PHAVU, V7BNB6_PHAVU, V7BTZ2_PHAVU, V7C9Z6_PHAVU, V7CPR1_PHAVU, V7CSE5_PHAVU, V7CUD2_PHAVU
Calcineurin B-like, and Response to calcium ion: PvCIPK2, V7ASF5_PHAVU, V7AXV8_PHAVU, V7BTZ2_PHAVU, V7CUD2_PHAVU
Sodium ion import across plasma membrane, and Cation transporter: V7B8I4_PHAVU, V7BDI1_PHAVU, V7C4B6_PHAVU, V7CL19_PHAVU, V7CNK1_PHAVU
SBP domain, and Trichome morphogenesis: V7AQN8_PHAVU, V7AQP4_PHAVU, V7ARM8_PHAVU, V7AZP2_PHAVU, V7B090_PHAVU, V7B583_PHAVU
Mixed, incl. Myosin, and Rejection of pollen from other species: V7AHA9_PHAVU, V7AI06_PHAVU, V7AI10_PHAVU, V7AJG7_PHAVU, V7AMD6_PHAVU, V7AP77_PHAVU, V7ATI3_PHAVU, V7AU54_PHAVU, V7B265_PHAVU, V7B2P6_PHAVU, V7BG87_PHAVU, V7BIV2_PHAVU, V7BJL4_PHAVU, V7BK29_PHAVU, V7BMM4_PHAVU, V7BP17_PHAVU, V7BSC8_PHAVU, V7BXF1_PHAVU, V7BYI2_PHAVU, V7C0C3_PHAVU, V7C3B7_PHAVU, V7C718_PHAVU, V7C846_PHAVU, V7C9R2_PHAVU, V7CGM2_PHAVU, V7CIS4_PHAVU, V7CJ84_PHAVU, V7CMU8_PHAVU, V7CSH0_PHAVU, V7CSS9_PHAVU, V7CUB2_PHAVU, V7CUH8_PHAVU
Mixed, incl. Myosin, and ADP-ribosylation factor GTPase-activating protein AGD11/12/13: V7AHA9_PHAVU, V7AJG7_PHAVU, V7ATI3_PHAVU, V7B265_PHAVU, V7B2P6_PHAVU, V7BG87_PHAVU, V7BIV2_PHAVU, V7BJL4_PHAVU, V7BK29_PHAVU, V7BMM4_PHAVU, V7BP17_PHAVU, V7BSC8_PHAVU, V7BXF1_PHAVU, V7BYI2_PHAVU, V7C0C3_PHAVU, V7C3B7_PHAVU, V7C718_PHAVU, V7C846_PHAVU, V7C9R2_PHAVU, V7CGM2_PHAVU, V7CIS4_PHAVU, V7CJ84_PHAVU, V7CMU8_PHAVU, V7CSH0_PHAVU, V7CSS9_PHAVU, V7CUB2_PHAVU, V7CUH8_PHAVU
Mixed, incl. Myosin, and ADP-ribosylation factor GTPase-activating protein AGD11/12/13: V7AHA9_PHAVU, V7ATI3_PHAVU, V7B265_PHAVU, V7B2P6_PHAVU, V7BG87_PHAVU, V7BIV2_PHAVU, V7BJL4_PHAVU, V7BK29_PHAVU, V7BMM4_PHAVU, V7BSC8_PHAVU, V7BXF1_PHAVU, V7BYI2_PHAVU, V7C0C3_PHAVU, V7C718_PHAVU, V7C9R2_PHAVU, V7CGM2_PHAVU, V7CIS4_PHAVU, V7CMU8_PHAVU, V7CSH0_PHAVU, V7CSS9_PHAVU, V7CUB2_PHAVU, V7CUH8_PHAVU
Mixed, incl. Myosin, and Chromatin SPT2: V7AHA9_PHAVU, V7ATI3_PHAVU, V7B265_PHAVU, V7B2P6_PHAVU, V7BG87_PHAVU, V7BIV2_PHAVU, V7BJL4_PHAVU, V7BK29_PHAVU, V7BMM4_PHAVU, V7BXF1_PHAVU, V7BYI2_PHAVU, V7C0C3_PHAVU, V7C718_PHAVU, V7CGM2_PHAVU, V7CSS9_PHAVU, V7CUH8_PHAVU
Class XI myosin, cargo binding domain, and EXS family: V7B265_PHAVU, V7B2P6_PHAVU, V7BG87_PHAVU, V7BMM4_PHAVU, V7BYI2_PHAVU, V7C718_PHAVU
Myosin, and CDCA7/CDA7L: V7AHA9_PHAVU, V7BIV2_PHAVU, V7BJL4_PHAVU, V7BK29_PHAVU, V7C0C3_PHAVU, V7CUH8_PHAVU
ADP-ribosylation factor GTPase-activating protein AGD11/12/13, and Cortical actin cytoskeleton: V7BSC8_PHAVU, V7C9R2_PHAVU, V7CMU8_PHAVU, V7CSH0_PHAVU, V7CUB2_PHAVU
Mixed, incl. NUC173 domain, and Suppressor of forked: V7AKB5_PHAVU, V7BI84_PHAVU, V7BM15_PHAVU, V7BMI9_PHAVU, V7BQT5_PHAVU
Mixed, incl. FKBP-type peptidyl-prolyl cis-trans isomerase, and Protein of unknown function DUF3675: V7ADI1_PHAVU, V7AF86_PHAVU, V7AGD3_PHAVU, V7AKW6_PHAVU, V7ALP9_PHAVU, V7APF5_PHAVU, V7AQX1_PHAVU, V7AS55_PHAVU, V7B0Z0_PHAVU, V7B419_PHAVU, V7B6L8_PHAVU, V7B755_PHAVU, V7BBN9_PHAVU, V7BH38_PHAVU, V7BHF4_PHAVU, V7BJJ5_PHAVU, V7BJM2_PHAVU, V7BUX3_PHAVU, V7C6B9_PHAVU, V7CAA6_PHAVU, V7CAG3_PHAVU, V7CFR7_PHAVU, V7CGK2_PHAVU, V7CJ57_PHAVU, V7CLF7_PHAVU, V7CQC5_PHAVU, V7CQR6_PHAVU, V7CQW2_PHAVU, V7CRV2_PHAVU, V7CRZ6_PHAVU, V7CUH0_PHAVU, V7CV61_PHAVU, V7D0Z2_PHAVU, V7D2G2_PHAVU, V7D2T7_PHAVU, V7D2Z9_PHAVU
FKBP-type peptidyl-prolyl cis-trans isomerase, and Protein of unknown function DUF3675: V7ADI1_PHAVU, V7AF86_PHAVU, V7AGD3_PHAVU, V7AKW6_PHAVU, V7ALP9_PHAVU, V7APF5_PHAVU, V7AQX1_PHAVU, V7AS55_PHAVU, V7B0Z0_PHAVU, V7B419_PHAVU, V7B755_PHAVU, V7BBN9_PHAVU, V7BH38_PHAVU, V7BHF4_PHAVU, V7BJJ5_PHAVU, V7BJM2_PHAVU, V7BUX3_PHAVU, V7CAG3_PHAVU, V7CFR7_PHAVU, V7CGK2_PHAVU, V7CJ57_PHAVU, V7CLF7_PHAVU, V7CQC5_PHAVU, V7CQR6_PHAVU, V7CRV2_PHAVU, V7CRZ6_PHAVU, V7CUH0_PHAVU, V7CV61_PHAVU, V7D0Z2_PHAVU, V7D2G2_PHAVU, V7D2T7_PHAVU
FKBP-type peptidyl-prolyl cis-trans isomerase, and Zinc finger, NF-X1-type: V7AF86_PHAVU, V7AGD3_PHAVU, V7AKW6_PHAVU, V7ALP9_PHAVU, V7APF5_PHAVU, V7AQX1_PHAVU, V7AS55_PHAVU, V7B419_PHAVU, V7B755_PHAVU, V7BH38_PHAVU, V7BHF4_PHAVU, V7BJJ5_PHAVU, V7BJM2_PHAVU, V7BUX3_PHAVU, V7CFR7_PHAVU, V7CGK2_PHAVU, V7CJ57_PHAVU, V7CQC5_PHAVU, V7CQR6_PHAVU, V7CRV2_PHAVU, V7CRZ6_PHAVU, V7CUH0_PHAVU, V7CV61_PHAVU, V7D0Z2_PHAVU, V7D2G2_PHAVU, V7D2T7_PHAVU
FKBP-type peptidyl-prolyl cis-trans isomerase, and Zinc finger, NF-X1-type: V7AF86_PHAVU, V7AGD3_PHAVU, V7AKW6_PHAVU, V7ALP9_PHAVU, V7APF5_PHAVU, V7AQX1_PHAVU, V7B419_PHAVU, V7B755_PHAVU, V7BHF4_PHAVU, V7BJJ5_PHAVU, V7BUX3_PHAVU, V7CFR7_PHAVU, V7CGK2_PHAVU, V7CQC5_PHAVU, V7CQR6_PHAVU, V7CRV2_PHAVU, V7CRZ6_PHAVU, V7CUH0_PHAVU, V7CV61_PHAVU, V7D2G2_PHAVU, V7D2T7_PHAVU
FKBP-type peptidyl-prolyl cis-trans isomerase, and Zinc finger, NF-X1-type: V7AGD3_PHAVU, V7AKW6_PHAVU, V7APF5_PHAVU, V7B419_PHAVU, V7BHF4_PHAVU, V7BUX3_PHAVU, V7CFR7_PHAVU, V7CQR6_PHAVU, V7CRV2_PHAVU, V7CUH0_PHAVU, V7CV61_PHAVU, V7D2G2_PHAVU, V7D2T7_PHAVU
Zinc finger, NF-X1-type, and Response to microbial phytotoxin: V7B419_PHAVU, V7BUX3_PHAVU, V7CQR6_PHAVU, V7CUH0_PHAVU, V7D2T7_PHAVU
FKBP-type peptidyl-prolyl cis-trans isomerase: V7AGD3_PHAVU, V7AKW6_PHAVU, V7APF5_PHAVU, V7BHF4_PHAVU, V7CRV2_PHAVU, V7D2G2_PHAVU
